L-threonine biosynthesis in Collybiopsis confluens

Class: Amino-acid biosynthesis. Proteins placed by automatic annotation (unreviewed entries).

Sub-pathway: L-threonine from L-aspartate
Step 3 of 5: homoserine dehydrogenase (EC 1.1.1.3). Genes: D9757_004135 (A0A8H5MD64)
  L-homoserine + NADP(+) = L-aspartate 4-semialdehyde + NADPH + H(+) [RHEA:15761]
Step 4 of 5: homoserine kinase (EC 2.7.1.39). Genes: D9757_002143 (A0A8H5MFD8)
  L-homoserine + ATP = O-phospho-L-homoserine + ADP + H(+) [RHEA:13985]

Not placed at a step:
Other members. Genes: D9757_000932 (A0A8H5HZZ2)
